Glyoxylate and dicarboxylate metabolism in unclassified Ruminococcus (metagenomic species pangenome msp_1985)
Subsystem of Gut microbiome atlas model msp_1985, a genome-scale metabolic model of unclassified Ruminococcus (metagenomic species pangenome msp_1985). It holds 7 reactions.
The model file names no subsystems; reactions are grouped by the subsystem or pathway that their identifiers have in BiGG, VMH, KEGG or MetaCyc, so a group may be only a fragment of its pathway.

reaction | equation | compartment | EC | gene rule | PMID
10-Formyltetrahydrofolate amidohydrolase | H2O + 10-Formyltetrahydrofolate -> Formate + H+ + Tetrahydrofolate | cytosol | 3.5.1.10 | - | -
Formate:NAD+ oxidoreductase | NAD + Formate -> NADH + CO2 | cytosol | 1.2.1.2 | - | -
glycolaldehyde:NAD+ oxidoreductase | H2O + NAD + Glycolaldehyde -> NADH + 2 H+ + Glycolate | cytosol | 1.2.1.21 | - | -
(S)-2-Hydroxy-acid:oxygen 2-oxidoreductase | O2 + Glycolate -> H2O2 + Glyoxalate | cytosol | 1.1.3.15 | - | -
Glycolate:NAD+ oxidoreductase | NADH + Glyoxalate + H+ -> NAD + Glycolate | cytosol | 1.1.1.26, 1.1.1.29 | - | -
2-Phosphoglycolate phosphohydrolase | H2O + 2-Phosphoglycolate -> Phosphate + H+ + Glycolate | cytosol | 3.1.3.18 | - | -
L-Glutamate:ferredoxin oxidoreductase (transaminating) | 2-Oxoglutarate + L-Glutamine + 2 H+ + 2 Reducedferredoxin -> 2 L-Glutamate + 2 Oxidizedferredoxin | cytosol | 1.4.7.1 | - | -